Phenylalanine metabolism - Paenibacillus hexagrammi
KEGG pathway phex00360
Organism: Paenibacillus hexagrammi (Prokaryotes > Bacteria > Bacilli > Paenibacillus)
Projected from a reference pathway through KEGG orthologs, so not all of it need apply to this organism.
Only part of this genome's gene assignments is listed here.
Class: Metabolism > Amino acid metabolism

Reactions:
4-Hydroxy-2-oxopentanoate => Acetaldehyde. Acetaldehyde + Pyruvate <=> 4-Hydroxy-2-oxopentanoate (R00750, EC 4.1.3.39). Catalysed by 4-hydroxy 2-oxovalerate aldolase: L0M14_25410.
(3S)-3-Hydroxyadipyl-CoA => 3-Oxoadipyl-CoA. (3S)-3-Hydroxyadipyl-CoA + NAD+ <=> 3-Oxoadipyl-CoA + NADH + H+ (R06941, EC 1.1.1.157). Catalysed by 3-hydroxybutyryl-CoA dehydrogenase: L0M14_14420.
Phenylpyruvate <=> L-Phenylalanine. L-Phenylalanine + 2-Oxoglutarate <=> Phenylpyruvate + L-Glutamate (R00694, EC 2.6.1.9). Catalysed by histidinol-phosphate aminotransferase: hisC (L0M14_14600), hisC (L0M14_24380).
D-Phenylalanine <=> Phenylpyruvate. D-Phenylalanine + 2-Oxoglutarate <=> Phenylpyruvate + D-Glutamate (R01582, EC 2.6.1.21). Catalysed by D-alanine transaminase: dat (L0M14_17030).
